Organism: Streptomyces radiopugnans. Proteins placed by automatic annotation (unreviewed entries).

Sub-pathway: iminoaspartate from L-aspartate (oxidase route)
Step 1 of 1: L-aspartate oxidase (EC 1.4.3.16). Genes: SAMN05216481_103530 (A0A1H9D131)
  L-aspartate + O2 = iminosuccinate + H2O2 [RHEA:25876]

Sub-pathway: nicotinate D-ribonucleotide from nicotinate
Step 1 of 1: nicotinate phosphoribosyltransferase (EC 6.3.4.21). Genes: SAMN05216481_10164 (A0A1H8YUY0), SAMN05216481_102456 (A0A1H9BLM2)
  5-phospho-alpha-D-ribose 1-diphosphate + nicotinate + ATP + H2O = nicotinate beta-D-ribonucleotide + ADP + phosphate + diphosphate [RHEA:36163]

Sub-pathway: quinolinate from L-kynurenine
Step 2 of 3: kynureninase (EC 3.7.1.3). Genes: kynU (SAMN05216481_12019, A0A1H9JZD2)
  3-hydroxy-L-kynurenine + H2O = 3-hydroxyanthranilate + L-alanine + H(+) [RHEA:25143]
  L-kynurenine + H2O = anthranilate + L-alanine + H(+) [RHEA:16813]

Sub-pathway: quinolinate from iminoaspartate
Step 1 of 1: quinolinate synthase (EC 2.5.1.72). Genes: nadA (SAMN05216481_101672, A0A1H8ZR40)
  iminosuccinate + dihydroxyacetone phosphate = quinolinate + phosphate + 2 H2O + H(+) [RHEA:25888]

Sub-pathway: nicotinate D-ribonucleotide from quinolinate
Step 1 of 1: nicotinate-nucleotide diphosphorylase (carboxylating) (EC 2.4.2.19). Genes: SAMN05216481_103531 (A0A1H9CZ70)
  nicotinate beta-D-ribonucleotide + CO2 + diphosphate = quinolinate + 5-phospho-alpha-D-ribose 1-diphosphate + 2 H(+) [RHEA:12733]

Sub-pathway: deamido-NAD(+) from nicotinate D-ribonucleotide
Step 1 of 1: nicotinate-nucleotide adenylyltransferase (EC 2.7.7.18). Genes: nadD (SAMN05216481_101296, A0A1H8Z693)
  nicotinate beta-D-ribonucleotide + ATP + H(+) = deamido-NAD(+) + diphosphate [RHEA:22860]

Sub-pathway: NAD(+) from deamido-NAD(+) (L-Gln route)
Step 1 of 1: NAD(+) synthase (glutamine-hydrolyzing) (EC 6.3.5.1). Genes: nadE (SAMN05216481_101580, A0A1H8ZK39)
  deamido-NAD(+) + L-glutamine + ATP + H2O = L-glutamate + AMP + diphosphate + NAD(+) + H(+) [RHEA:24384]

Pathway: NAD(+) biosynthesis (cofactor biosynthesis) in Streptomyces radiopugnans.
